Methylglyoxal Metabolism in Bacillus aurantiacus DSM 18675
Subsystem of EMBL GEMs Bacillus aurantiacus DSM 18675, a genome-scale metabolic model of Bacillus aurantiacus DSM 18675. It holds 3 reactions and 7 genes.
The model file names no subsystems; reactions are grouped by the subsystem or pathway that their identifiers have in BiGG, VMH, KEGG or MetaCyc, so a group may be only a fragment of its pathway.

1. Hydroxyacylglutathione hydrolase, EC 3.1.2.6
   H2O + (R)-S-Lactoylglutathione → Reduced glutathione + H+ + D-Lactate  (cytosol)
   Genes: WP_026688546.1 or WP_026689278.1 or WP_026690995.1

2. Methylglyoxal synthase, EC 4.2.3.3
   Dihydroxyacetone phosphate → Methylglyoxal + Phosphate  (cytosol)
   Genes: WP_026689509.1 or WP_026691216.1 (can also be spontaneous)

3. Aldose reductase (methylglyoxal), EC 1.1.1.-
   H+ + Methylglyoxal + NADPH → Acetol + NADP+  (cytosol)
   Genes: WP_026688808.1 or WP_026690987.1

Genes: WP_026688808.1, WP_026690987.1, WP_026688546.1, WP_026689278.1, WP_026690995.1, WP_026689509.1, WP_026691216.1